Pathway: Hippo signaling pathway - fly - Cavia porcellus (domestic guinea pig)
KEGG pathway cpoc04391
Organism: Cavia porcellus (domestic guinea pig) (Eukaryotes > Animals > Mammals > Rodents)
Derived from the reference map by orthology, which does not show that the pathway is active here.
Class: Environmental Information Processing > Signal transduction

Interactions and regulation (reference wiring, genes placed by orthology)
* Key: -> activation, -| inhibition, => induced expression, =| repressed expression, --- binding, -+- dissociation, ..> indirect effect, -/- lost interaction, ... state change.
* Fjx1 -| Dchs2/Dchs1
* Dchs2/Dchs1 --- Fat4
* Csnk1e -> Fat4 (phosphorylation)
* Lix1l -> Fat4
* Llgl2/Llgl1 -| Prkci
* Prkci -> Rassf2/Rassf4 (indirect effect)
* Rassf2/Rassf4 -| Stk3
* Stk3 -> Lats1/Lats2; Mob1a/Mob1b (phosphorylation)
* Lats1/Lats2 -| Yap1 (phosphorylation)
* Actb/Actg1 -| Lats1/Lats2 (indirect effect)
* Rere --- Fat4
* Fjx1 -> Fat4
* Tp63 -> Stk3
* Mapk9/Mapk10/Mapk8 -| Lats1/Lats2 (indirect effect)
* Nf2 --- Wwc1
* Nf2 -> Sav1
* Wwc1 -> Sav1
* the complex of Yap1 + Tead4 group (Tead4, Tead2, Tead3, Tead1) => Ccne1/Ccne2; Myc; Wwc1; Fjx1; Crb2/Crb1; Wnt1
* Crb2/Crb1 --- Crb2/Crb1
* Limd1/Ajuba -| Sav1; Lats1/Lats2
* Llgl2/Llgl1 -| Yap1 (indirect effect)
* the complex of Tshz2/Tshz3/Tshz1 + Yap1 => Myc

Genes
* Wnt1 (100717026): LOW QUALITY PROTEIN: proto-oncogene Wnt-1 [K03209]
* Ppp2r1b (100713478): serine/threonine-protein phosphatase 2A 65 kDa regulatory subunit A beta isoform isoform X1 [K03456]
* Ppp2r1a (100734047): LOW QUALITY PROTEIN: serine/threonine-protein phosphatase 2A 65 kDa regulatory subunit A alpha isoform-like [K03456]
* Pard3 (100721421): partitioning defective 3 homolog isoform X25 [K04237]
* Ppp2r2b (100716856): serine/threonine-protein phosphatase 2A 55 kDa regulatory subunit B beta isoform [K04354]
* Ppp2r2c (100730883): protein phosphatase 2, regulatory subunit B, gamma [K04354]
* Ppp2r2d (100731252): serine/threonine-protein phosphatase 2A 55 kDa regulatory subunit B delta isoform [K04354]
* Ppp2r2a (100733570): serine/threonine-protein phosphatase 2A 55 kDa regulatory subunit B alpha isoform [K04354]
* Myc (100724557): myc proto-oncogene protein isoform X2 [K04377]
* Ppp2cb (100720727): LOW QUALITY PROTEIN: serine/threonine-protein phosphatase 2A catalytic subunit beta isoform [K04382; EC 3.1.3.16]
* Ppp2ca (100724172): serine/threonine-protein phosphatase 2A catalytic subunit alpha isoform isoform X1 [K04382; EC 3.1.3.16]
* Stk3 (100729700): serine/threonine-protein kinase 3 [K04412]
* Mapk9 (100714249): mitogen-activated protein kinase 9 isoform X2 [K04440; EC 2.7.11.24]
* Mapk10 (100718766): mitogen-activated protein kinase 10 [K04440; EC 2.7.11.24]
* Mapk8 (100722333): mitogen-activated protein kinase 8 isoform X2 [K04440; EC 2.7.11.24]
* Smad1 (100727257): mothers against decapentaplegic homolog 1 [K04676]
* Rere (100721896): arginine-glutamic acid dipeptide repeats protein isoform X2 [K05628]
* Actb (100135470): actin, cytoplasmic 1 [K05692]
* Actg1 (100731713): actin, cytoplasmic 2 [K05692]
* Prkci (100731983): protein kinase C iota type isoform X2 [K06069; EC 2.7.11.13]
* Pals1 (100715808): MAGUK p55 subfamily member 5 isoform X1 [K06091]
* Pard6b (100723981): partitioning defective 6 homolog beta [K06093]
* Pard6g (100728300): partitioning defective 6 homolog gamma [K06093]
* Pard6a (100732023): partitioning defective 6 homolog alpha isoform X1 [K06093]
* Llgl2 (100717035): lethal(2) giant larvae protein homolog 2 isoform X1 [K06094]
* Llgl1 (100728315): lethal(2) giant larvae protein homolog 1 [K06094]
* Mpdz (100716925): multiple PDZ domain protein [K06095]
* Ccne1 (100727568): G1/S-specific cyclin-E1 [K06626]
* Ccne2 (100734034): G1/S-specific cyclin-E2 [K06626]
* Ywhae (100714396): 14-3-3 protein epsilon isoform X1 [K06630]
* Mob1a (100715406): MOB kinase activator 1 [K06685]
* Mob1b (100730622): MOB kinase activator 1 [K06685]
* Lats1 (100716806): serine/threonine-protein kinase LATS1 isoform X2 [K08791; EC 2.7.11.1]
* Lats2 (100725954): serine/threonine-protein kinase LATS2 [K08791; EC 2.7.11.1]
* Csnk1e (100727500): casein kinase I isoform X1 [K08960; EC 2.7.11.1]
* Tshz2 (100722045): teashirt homolog 2 isoform X1 [K09236]
* Tshz3 (100726735): teashirt homolog 3 [K09236]
* Tshz1 (101788391): teashirt homolog 1 [K09236]
* Tead4 (100715284): transcriptional enhancer factor TEF-3 isoform X1 [K09448]
* Tead2 (100728501): transcriptional enhancer factor TEF-4 isoform X4 [K09448]
* Tead3 (100731215): transcriptional enhancer factor TEF-5 isoform X1 [K09448]
* Tead1 (100735625): transcriptional enhancer factor TEF-1 isoform X3 [K09448]
* Rassf2 (100714425): Ras association domain-containing protein 2/4 [K09851]
* Rassf4 (100724457): Ras association domain-containing protein 2/4 [K09851]
* Tp63 (100732143): tumor protein 63 isoform X1 [K10149]
* Scrib (100734321): protein scribble homolog isoform X2 [K16175]
* Ywhab (100715125): 14-3-3 protein beta/alpha [K16197]
* Ywhaz (100727182): 14-3-3 protein zeta/delta [K16197]
* Ywhaq (100733198): 14-3-3 protein theta [K16197]
* Dchs2 (100720091): protocadherin-16/23 [K16507]
* Dchs1 (100733667): protocadherin-16/23 [K16507]
* Fat4 (100722846): protocadherin Fat 4 [K16669]
* Lix1l (100731975): LIX1-like protein [K16673]
* Fjx1 (101787040): four-jointed box protein 1 [K16674]
* Zdhhc18 (100713750): palmitoyltransferase ZDHHC18 isoform X1 [K16675; EC 2.3.1.225]
* Zdhhc14 (100715880): probable palmitoyltransferase ZDHHC14 isoform X1 [K16675; EC 2.3.1.225]
* Lpp (100731600): lipoma-prefererred partner [K16676]
* Crb2 (100730462): protein crumbs [K16681]
* Crb1 (100732499): protein crumbs [K16681]
* Limd1 (100714516): LIM domain-containing protein [K16682]
* Ajuba (100730939): LIM domain-containing protein [K16682]
* Nf2 (100715365): merlin [K16684]
* Wwc1 (100712753): protein KIBRA [K16685]
* Sav1 (100728249): scaffold protein salvador [K16686]
* Yap1 (100726570): transcriptional coactivator YAP1 [K16687]
* Dlg5 (100728627): discs large protein 5 [K24050]
